Organism: Nocardia bhagyanarayanae. Proteins placed by automatic annotation (unreviewed entries).

Sub-pathway: (S)-tetrahydrodipicolinate from L-aspartate
Step 1 of 4: aspartate kinase (EC 2.7.2.4). Genes: FB390_0878 (A0A543F627)
  L-aspartate + ATP = 4-phospho-L-aspartate + ADP [RHEA:23776]
Step 2 of 4: aspartate-semialdehyde dehydrogenase (EC 1.2.1.11). Genes: asd (FB390_0877, A0A543F621)
  L-aspartate 4-semialdehyde + phosphate + NADP(+) = 4-phospho-L-aspartate + NADPH + H(+) [RHEA:24284]
Step 3 of 4: 4-hydroxy-tetrahydrodipicolinate synthase (EC 4.3.3.7). Genes: dapA (FB390_3242, A0A543FCJ8), dapA (FB390_4903, A0A543FHJ0)
  L-aspartate 4-semialdehyde + pyruvate = (2S,4S)-4-hydroxy-2,3,4,5-tetrahydrodipicolinate + H2O + H(+) [RHEA:34171]
Step 4 of 4: 4-hydroxy-tetrahydrodipicolinate reductase (EC 1.17.1.8). Genes: dapB (FB390_3232, A0A543FCJ2)
  (S)-2,3,4,5-tetrahydrodipicolinate + NAD(+) + H2O = (2S,4S)-4-hydroxy-2,3,4,5-tetrahydrodipicolinate + NADH + H(+) [RHEA:35323]
  (S)-2,3,4,5-tetrahydrodipicolinate + NADP(+) + H2O = (2S,4S)-4-hydroxy-2,3,4,5-tetrahydrodipicolinate + NADPH + H(+) [RHEA:35331]

Sub-pathway: LL-2,6-diaminopimelate from (S)-tetrahydrodipicolinate (succinylase route)
Step 1 of 3: 2,3,4,5-tetrahydropyridine-2,6-dicarboxylate N-succinyltransferase (EC 2.3.1.117). Genes: dapD (FB390_2384, A0A543FA98)
  (S)-2,3,4,5-tetrahydrodipicolinate + succinyl-CoA + H2O = (S)-2-succinylamino-6-oxoheptanedioate + CoA [RHEA:17325]

Sub-pathway: DL-2,6-diaminopimelate from LL-2,6-diaminopimelate
Step 1 of 1: diaminopimelate epimerase (EC 5.1.1.7). Genes: dapF (FB390_3289, A0A543FD47)
  (2S,6S)-2,6-diaminopimelate = meso-2,6-diaminopimelate [RHEA:15393]

Sub-pathway: L-lysine from DL-2,6-diaminopimelate
Step 1 of 1: diaminopimelate decarboxylase (EC 4.1.1.20). Genes: lysA (FB390_5637, A0A543EV76), lysA (FB390_0047, A0A543F3W6)
  meso-2,6-diaminopimelate + H(+) = L-lysine + CO2 [RHEA:15101]

Pathway: L-lysine biosynthesis via DAP pathway (amino-acid biosynthesis) in Nocardia bhagyanarayanae.
